Path2Models BMID000000141000: genome-scale metabolic model of Ostreococcus lucimarinus (strain CCE9901)
Generated automatically from KEGG and MetaCyc with the SuBliMinaL Toolbox for the Path2Models project (PMID 24180668). The file also holds 1033 placeholder transport steps without genes, one for each metabolite, which are not listed.

The model has 1008 reactions, 2008 metabolites and 660 genes. Metabolites by compartment: intracellular 988, extracellular 987, biomass 33.
The model assigns no subsystems; reactions are grouped by the KEGG pathway of their KEGG reaction, so a group may be only a fragment of its pathway. Arrows are two-way because the pipeline did not curate directions.

Subsystems (reactions, genes):
- Purine metabolism: 69, 86
- Pyrimidine metabolism: 63, 72
- Fatty acid biosynthesis: 48, 19
- Porphyrin and chlorophyll metabolism: 43, 36
- Arginine and proline metabolism: 41, 24
- Cysteine and methionine metabolism: 35, 25
- Glycolysis / Gluconeogenesis: 34, 45
- Carotenoid biosynthesis: 33, 11
- Pyruvate metabolism: 31, 41
- Fatty acid degradation: 31, 10
- Phenylalanine, tyrosine and tryptophan biosynthesis: 31, 20
- Fatty acid elongation: 28, 11
- Citrate cycle (TCA cycle): 26, 30
- Glycine, serine and threonine metabolism: 26, 27
- Aminoacyl-tRNA biosynthesis: 25, 42
- Alanine, aspartate and glutamate metabolism: 24, 17
- Glycerophospholipid metabolism: 24, 19
- Carbon fixation in photosynthetic organisms: 23, 39
- Amino sugar and nucleotide sugar metabolism: 22, 23
- Ubiquinone and other terpenoid-quinone biosynthesis: 22, 17
- Valine, leucine and isoleucine biosynthesis: 22, 12
- Terpenoid backbone biosynthesis: 22, 18
- Folate biosynthesis: 21, 11
- Carbon fixation pathways in prokaryotes: 20, 35
- Glutathione metabolism: 20, 27
- Reactions with no subsystem: 19, 32
- Pentose phosphate pathway: 18, 26
- Steroid biosynthesis: 18, 11
- N-Glycan biosynthesis: 18, 16
- Methane metabolism: 17, 36
- One carbon pool by folate: 17, 9
- Pantothenate and CoA biosynthesis: 17, 18
- Glycerolipid metabolism: 16, 17
- Starch and sucrose metabolism: 15, 25
- Valine, leucine and isoleucine degradation: 14, 15
- Butanoate metabolism: 14, 20
- Glyoxylate and dicarboxylate metabolism: 14, 22
- Biosynthesis of unsaturated fatty acids: 14, 16
- alpha-Linolenic acid metabolism: 14, 5
- Tyrosine metabolism: 13, 13
- Biotin metabolism: 13, 12
- Inositol phosphate metabolism: 12, 11
- Propanoate metabolism: 12, 10
- Ascorbate and aldarate metabolism: 12, 13
- Sulfur metabolism: 12, 12
- Selenocompound metabolism: 12, 11
- Various types of N-glycan biosynthesis: 12, 11
- Fructose and mannose metabolism: 11, 18
- Histidine metabolism: 11, 13
- Nicotinate and nicotinamide metabolism: 11, 8
- Galactose metabolism: 10, 7
- Lysine degradation: 10, 8
- Lysine biosynthesis: 10, 8
- Glycosylphosphatidylinositol(GPI)-anchor biosynthesis: 9, 12
- beta-Alanine metabolism: 8, 7
- Ether lipid metabolism: 7, 5
- Sphingolipid metabolism: 7, 5
- Thiamine metabolism: 7, 7
- Tryptophan metabolism: 6, 3
- Nitrogen metabolism: 6, 6
- Phenylalanine metabolism: 6, 6
- Riboflavin metabolism: 6, 5
- Chloroalkane and chloroalkene degradation: 6, 4
- Pentose and glucuronate interconversions: 5, 9
- Arachidonic acid metabolism: 5, 5
- Tropane, piperidine and pyridine alkaloid biosynthesis: 4, 6
- Streptomycin biosynthesis: 4, 6
- Lipoic acid metabolism: 4, 4
- Cyanoamino acid metabolism: 3, 5
- Glucosinolate biosynthesis: 3, 3
- Taurine and hypotaurine metabolism: 3, 2
- Linoleic acid metabolism: 3, 6
- Vitamin B6 metabolism: 3, 5
- Sesquiterpenoid and triterpenoid biosynthesis: 3, 2
- Benzoate degradation: 2, 1
- Isoquinoline alkaloid biosynthesis: 2, 4
- C5-Branched dibasic acid metabolism: 2, 4
- Lipopolysaccharide biosynthesis: 2, 2
- Chlorocyclohexane and chlorobenzene degradation: 2, 1
- Retinol metabolism: 2, 1
- Aminobenzoate degradation: 1, 1
- Biosynthesis of siderophore group nonribosomal peptides: 1, 1
- Novobiocin biosynthesis: 1, 4
- Atrazine degradation: 1, 1
- Betalain biosynthesis: 1, 1
- Benzoxazinoid biosynthesis: 1, 1
- Tetracycline biosynthesis: 1, 1
- Aflatoxin biosynthesis: 1, 1
- Polyketide sugar unit biosynthesis: 1, 2
- Biosynthesis of vancomycin group antibiotics: 1, 2
- D-Glutamine and D-glutamate metabolism: 1, 1
- Phosphonate and phosphinate metabolism: 1, 1
- Zeatin biosynthesis: 1, 2
- Fluorobenzoate degradation: 1, 1
- Biosynthesis of ansamycins: 1, 1
- Limonene and pinene degradation: 1, 1

Biomass reaction BIOMASS_REACTION: glycine + L-tyrosine zwitterion + L-aspartate(1-) + L-lysinium(1+) + L-threonine zwitterion + L-isoleucine zwitterion + L-leucine zwitterion + L-valine zwitterion + L-argininium(1+) + L-asparagine zwitterion + glutamate(1-) + L-glutamine zwitterion + L-proline + L-histidine zwitterion + L-alanine zwitterion + L-serine + L-cysteine zwitterion + L-methionine zwitterion + L-phenylalanine + L-tryptophan zwitterion + AMP + GMP(3-) + CMP + UMP(2-) + dAMP + dGMP(2-) + dCMP(2-) + dTMP + glycogen + ATP => ADP + phosphate + biomass